EMBL GEMs Paenibacillus sanguinis 2301083 DSM 16941: Membrane Lipid Metabolism
Organism: Paenibacillus sanguinis 2301083 DSM 16941
46 reactions and 17 genes.
The model file names no subsystems; reactions are grouped by the subsystem or pathway that their identifiers have in BiGG, VMH, KEGG or MetaCyc, so a group may be only a fragment of its pathway.

reaction | equation | compartment | EC | gene rule | PMID
Acyl-CoA dehydrogenase (butanoyl-CoA) | Butanoyl-CoA + FAD <=> Crotonoyl-CoA + FADH2 | cytosol | 1.3.99.3 | WP_018753415.1 | -
Acyl-CoA dehydrogenase (hexanoyl-CoA) | FAD + Hexanoyl-CoA (n-C6:0CoA) <=> FADH2 + Trans-Hex-2-enoyl-CoA | cytosol | 1.3.99.3 | WP_018753415.1 | -
3-hydroxyacyl-CoA dehydratase (3-hydroxyhexanoyl-CoA) | (S)-3-Hydroxyhexanoyl-CoA <=> H2O + Trans-Hex-2-enoyl-CoA | cytosol | 4.2.1.74 | - | -
Acyl-CoA dehydrogenase (octanoyl-CoA) | FAD + Octanoyl-CoA (n-C8:0CoA) <=> FADH2 + Trans-Oct-2-enoyl-CoA | cytosol | 1.3.99.3 | WP_018753415.1 | -
3-hydroxyacyl-CoA dehydratase (3-hydroxyoctanoyl-CoA) | (S)-3-Hydroxyoctanoyl-CoA <=> H2O + Trans-Oct-2-enoyl-CoA | cytosol | 4.2.1.74 | - | -
Acyl-CoA dehydrogenase (tetradecanoyl-CoA) | FAD + Tetradecanoyl-CoA (n-C14:0CoA) <=> FADH2 + Trans-Tetradec-2-enoyl-CoA | cytosol | 1.3.99.3 | WP_018753415.1 | -
3-cis-2-trans-enoyl-CoA isomerase | Tetradecenoyl-CoA (n-C14:1CoA) <=> Trans-Tetradec-2-enoyl-CoA | cytosol | 5.3.3.8 | WP_018750752.1 | -
Acyl-CoA dehydrogenase (octadecanoyl-CoA) | FAD + Stearoyl-CoA (n-C18:0CoA) <=> FADH2 + Trans-Octadec-2-enoyl-CoA | cytosol | - | WP_018753415.1 | -
3-cis-2-trans-enoyl-CoA isomerase | Octadecenoyl-CoA (n-C18:1CoA) <=> Trans-Octadec-2-enoyl-CoA | cytosol | 5.3.3.8 | WP_018750752.1 | -
3-hydroxyacyl-CoA dehydratase (3-hydroxyoctadecanoyl-CoA) | (S)-3-Hydroxyoctadecanoyl-CoA <=> H2O + Trans-Octadec-2-enoyl-CoA | cytosol | 4.2.1.134 | - | -
3-cis-2-trans-enoyl-CoA isomerase | Hexadecenoyl-CoA (n-C16:1CoA) <=> Trans-Hexadec-2-enoyl-CoA | cytosol | 5.3.3.8 | WP_018750752.1 | -
Acyl-CoA dehydrogenase (hexadecanoyl-CoA) | FAD + Palmitoyl-CoA (n-C16:0CoA) <=> FADH2 + Trans-Hexadec-2-enoyl-CoA | cytosol | 1.3.99.3 | WP_018753415.1 | -
3-hydroxyacyl-CoA dehydratase (3-hydroxyhexadecanoyl-CoA) | (S)-3-Hydroxyhexadecanoyl-CoA <=> H2O + Trans-Hexadec-2-enoyl-CoA | cytosol | 4.2.1.74 | - | -
Acetyl-CoA C-acetyltransferase | 2 Acetyl-CoA <=> Acetoacetyl-CoA + CoA | cytosol | 2.3.1.9 | WP_018750629.1 | -
3-hydroxyacyl-CoA dehydrogenase (acetoacetyl-CoA) | Acetoacetyl-CoA + H+ + NADH <=> (S)-3-Hydroxybutanoyl-CoA + NAD+ | cytosol | 1.1.1.35 | WP_018751357.1 or WP_018753412.1 | -
3-hydroxyacyl-CoA dehydrogenase (acetoacetyl-CoA) | (S)-3-Hydroxybutanoyl-CoA + NAD+ => Acetoacetyl-CoA + H+ + NADH | cytosol | 1.1.1.35 | WP_018750752.1 | -
3-ketoacyl-CoA thiolase | Acetoacetyl-CoA + CoA => 2 Acetyl-CoA | cytosol | 2.3.1.9 | - | -
Acetyl-CoA C-acyltransferase (butanoyl-CoA) (r) | Acetyl-CoA + Butanoyl-CoA <=> 3-Oxohexanoyl-CoA + CoA | cytosol | 2.3.1.9 | WP_018750629.1 | -
3-hydroxyacyl-CoA dehydrogenase (3-oxohexanoyl-CoA) | 3-Oxohexanoyl-CoA + H+ + NADH <=> (S)-3-Hydroxyhexanoyl-CoA + NAD+ | cytosol | 1.1.1.35 | WP_018751357.1 or WP_018753412.1 | -
3-hydroxyacyl-CoA dehydrogenase (3-oxohexanoyl-CoA) | (S)-3-Hydroxyhexanoyl-CoA + NAD+ => 3-Oxohexanoyl-CoA + H+ + NADH | cytosol | 1.1.1.35 | WP_018750752.1 | -
Acetyl-CoA C-acyltransferase (hexanoyl-CoA) (r) | Acetyl-CoA + Hexanoyl-CoA (n-C6:0CoA) <=> 3-Oxooctanoyl-CoA + CoA | cytosol | 2.3.1.9 | WP_018750629.1 | -
3-hydroxyacyl-CoA dehydrogenase (3-oxooctanoyl-CoA) | 3-Oxooctanoyl-CoA + H+ + NADH <=> (S)-3-Hydroxyoctanoyl-CoA + NAD+ | cytosol | 1.1.1.35 | WP_018751357.1 or WP_018753412.1 | -
3-hydroxyacyl-CoA dehydrogenase (3-oxooctanoyl-CoA) | (S)-3-Hydroxyoctanoyl-CoA + NAD+ => 3-Oxooctanoyl-CoA + H+ + NADH | cytosol | 1.1.1.35 | WP_018750752.1 | -
Acetyl-CoA C-acyltransferase (octanoyl-CoA) (r) | Acetyl-CoA + Octanoyl-CoA (n-C8:0CoA) <=> 3-Oxodecanoyl-CoA + CoA | cytosol | 2.3.1.9 | WP_018750629.1 | -
3-hydroxyacyl-CoA dehydrogenase (3-oxodecanoyl-CoA) | 3-Oxodecanoyl-CoA + H+ + NADH <=> (S)-3-Hydroxydecanoyl-CoA + NAD+ | cytosol | 1.1.1.35 | WP_018751357.1 or WP_018753412.1 | -
3-hydroxyacyl-CoA dehydrogenase (3-oxodecanoyl-CoA) | (S)-3-Hydroxydecanoyl-CoA + NAD+ => 3-Oxodecanoyl-CoA + H+ + NADH | cytosol | 1.1.1.35 | WP_018750752.1 | -
Acetyl-CoA C-acyltransferase (dodecanoyl-CoA) (r) | Acetyl-CoA + Dodecanoyl-CoA (n-C12:0CoA) <=> 3-Oxotetradecanoyl-CoA + CoA | cytosol | 2.3.1.9 | WP_018750629.1 | -
3-hydroxyacyl-CoA dehydrogenase (3-oxotetradecanoyl-CoA) | 3-Oxotetradecanoyl-CoA + H+ + NADH <=> (S)-3-Hydroxytetradecanoyl-CoA + NAD+ | cytosol | 1.1.1.35 | WP_018751357.1 or WP_018753412.1 | -
3-hydroxyacyl-CoA dehydrogenase (3-oxotetradecanoyl-CoA) | (S)-3-Hydroxytetradecanoyl-CoA + NAD+ => 3-Oxotetradecanoyl-CoA + H+ + NADH | cytosol | 1.1.1.35 | WP_018750752.1 | -
Acetyl-CoA C-acyltransferase (tetradecanoyl-CoA) (r) | Acetyl-CoA + Tetradecanoyl-CoA (n-C14:0CoA) <=> 3-Oxohexadecanoyl-CoA + CoA | cytosol | 2.3.1.9 | WP_018750629.1 | -
3-hydroxyacyl-CoA dehydrogenase (3-oxohexadecanoyl-CoA) | 3-Oxohexadecanoyl-CoA + H+ + NADH <=> (S)-3-Hydroxyhexadecanoyl-CoA + NAD+ | cytosol | 1.1.1.35 | WP_018751357.1 or WP_018753412.1 | -
3-hydroxyacyl-CoA dehydrogenase (3-oxohexadecanoyl-CoA) | (S)-3-Hydroxyhexadecanoyl-CoA + NAD+ => 3-Oxohexadecanoyl-CoA + H+ + NADH | cytosol | 1.1.1.35 | WP_018750752.1 | -
Acetyl-CoA acyltransferase (hexadecanoyl-CoA), (r) | 3-Oxooctadecanoyl-CoA + CoA <=> Acetyl-CoA + Palmitoyl-CoA (n-C16:0CoA) | cytosol | - | - | -
Acetyl-CoA carboxylase | Acetyl-CoA + ATP + Bicarbonate => ADP + H+ + Malonyl-CoA + Phosphate | cytosol | 6.4.1.2 | (WP_018751510.1 and WP_018751511.1 and WP_018753393.1 and WP_018753394.1) or (WP_018751369.1 and WP_018751510.1 and WP_018751511.1 and WP_018753393.1 and WP_018753394.1) | -
Malonyl-CoA-ACP transacylase | Acyl carrier protein + Malonyl-CoA <=> CoA + Malonyl-[acyl-carrier protein] | cytosol | 2.3.1.86 | - | -
Beta-ketoacyl-ACP synthase | Acetyl-ACP + H+ + Malonyl-[acyl-carrier protein] => Acyl carrier protein + Acetoacetyl-ACP + CO2 | cytosol | 2.3.1.86 | WP_018750831.1 or WP_026263315.1 or (WP_018750831.1 and WP_026263315.1) | -
Acetyl-CoA ACP transacylase | Acyl carrier protein + Acetyl-CoA <=> Acetyl-ACP + CoA | cytosol | 2.3.1.86 | WP_018750831.1 or WP_018751776.1 or WP_026263315.1 or (WP_018750834.1 and WP_018751776.1) | -
Beta-ketoacyl-ACP synthase (2) | Acetyl-CoA + H+ + Malonyl-[acyl-carrier protein] => Acetoacetyl-ACP + CO2 + CoA | cytosol | 2.3.1.180 | WP_018750831.1 or WP_018751776.1 or WP_026263315.1 or (WP_018750831.1 and WP_026263315.1) | -
3-hydroxy-myristoyl-ACP synthesis | Dodecanoyl-ACP (n-C12:0ACP) + 2 H+ + Malonyl-[acyl-carrier protein] + NADPH => (R)-3-Hydroxytetradecanoyl-[acyl-carrier protein] + Acyl carrier protein + CO2 + NADP+ | cytosol | - | (WP_018751065.1 and WP_026263315.1) or (WP_018750831.1 and WP_018750833.1 and WP_026263315.1) or (WP_018750831.1 and WP_018752459.1 and WP_026263315.1) | -
Malonyl-ACP decarboxylase | H+ + Malonyl-[acyl-carrier protein] => Acetyl-ACP + CO2 | cytosol | 4.1.1.87 | WP_018750831.1 or WP_026263315.1 | -
Acetyl-CoA C-acyltransferase (decanoyl-CoA) (r) | 3-Oxododecanoyl-CoA + CoA => Acetyl-CoA + Decanoyl-CoA (n-C10:0CoA) | cytosol | 2.3.1.9 | WP_018750629.1 | -
Acyl-CoA dehydrogenase (decanoyl-CoA) | Decanoyl-CoA (n-C10:0CoA) + FAD <=> Trans-Dec-2-enoyl-CoA + FADH2 | cytosol | 1.3.99.3 | WP_018753415.1 | -
3-hydroxyacyl-CoA dehydrogenase (3-oxododecanoyl-CoA) | 3-Oxododecanoyl-CoA + H+ + NADH <=> (S)-3-Hydroxydodecanoyl-CoA + NAD+ | cytosol | 1.1.1.35 | WP_018751357.1 or WP_018753412.1 | -
3-hydroxyacyl-CoA dehydrogenase (3-oxododecanoyl-CoA) | (S)-3-Hydroxydodecanoyl-CoA + NAD+ => 3-Oxododecanoyl-CoA + H+ + NADH | cytosol | 1.1.1.35 | WP_018750752.1 | -
3-hydroxyacyl-CoA dehydrogenase (3-oxooctadecanoyl-CoA), peroxisomal | 3-Oxooctadecanoyl-CoA + H+ + NADH <=> (S)-3-Hydroxyoctadecanoyl-CoA + NAD+ | cytosol | 1.1.1.35 | WP_018751357.1 or WP_018753412.1 | -
3-hydroxyacyl-CoA dehydrogenase (3-oxooctadecanoyl-CoA) | (S)-3-Hydroxyoctadecanoyl-CoA + NAD+ => 3-Oxooctadecanoyl-CoA + H+ + NADH | cytosol | 1.1.1.35 | WP_018750752.1 | -